Gluconeogenesis in Desulfomicrobium baculatum DSM 4028

Genome GCF_000023225.1 (Thermodesulfobacteriota); 3 of 6 orthologous groups present.

- PpsA, Phosphoenolpyruvate synthase/pyruvate phosphate dikinase (COG0574; EC 2.7.9.1;EC 2.7.9.2): DBAC_RS01070 (WP_012805424.1, 803 aa), DBAC_RS04445 (WP_015773092.1, 1197 aa), DBAC_RS09450 (WP_015774068.1, 1037 aa), DBAC_RS09960 (WP_015774167.1, 817 aa), DBAC_RS10240 (WP_015774221.1, 830 aa), DBAC_RS10245 (WP_015774222.1, 887 aa), DBAC_RS14605 (WP_015775081.1, 692 aa), DBAC_RS17220 (WP_015775603.1, 1016 aa)
  pyruvate + phosphate + ATP = phosphoenolpyruvate + AMP + diphosphate + H(+); pyruvate + ATP + H2O = phosphoenolpyruvate + AMP + phosphate + 2 H(+)
- Fbp, Fructose-1,6-bisphosphatase (COG0158; EC 3.1.3.11): DBAC_RS05775 (WP_015773338.1, 338 aa)
  beta-D-fructose 1,6-bisphosphate + H2O = beta-D-fructose 6-phosphate + phosphate
- SuhB, Archaeal fructose-1,6-bisphosphatase (COG0483; EC 3.1.3.11): DBAC_RS03985 (WP_015772999.1, 264 aa), DBAC_RS10805 (WP_015774336.1, 274 aa)
  beta-D-fructose 1,6-bisphosphate + H2O = beta-D-fructose 6-phosphate + phosphate
Not found in this genome: PckA (COG1866), PckG (COG1274), FbpC (COG3855)
